L-valine degradation in Azospirillum cavernae

Class: Amino-acid degradation. Proteins placed by automatic annotation (unreviewed entries).

Member: 3-hydroxyisobutyrate dehydrogenase (EC 1.1.1.31). Genes: mmsB (D3877_23805, A0A418VPG7)
  3-hydroxy-2-methylpropanoate + NAD(+) = 2-methyl-3-oxopropanoate + NADH + H(+) [RHEA:17681]
